Organism: Phaeodactylum tricornutum CCAP 1055/1. Proteins placed by automatic annotation (unreviewed entries).

Member: UDP-glucose 4-epimerase (EC 5.1.3.2). Genes: GALE1 (PHATR_46785, B5Y3S0), PHATRDRAFT_27190 (B7FYA7)
  UDP-alpha-D-glucose = UDP-alpha-D-galactose [RHEA:22168]

Pathway: galactose metabolism (carbohydrate metabolism) in Phaeodactylum tricornutum CCAP 1055/1.
